EMBL GEMs Streptosporangium amethystogenes NRRL B 2639: Transport
Organism: Streptosporangium amethystogenes NRRL B 2639
99 reactions and 120 genes.
The model file names no subsystems; reactions are grouped by the subsystem or pathway that their identifiers have in BiGG, VMH, KEGG or MetaCyc, so a group may be only a fragment of its pathway.

1. 2  hydroxymethyl phenol transport inout via proton symport
   H+ [extracellular space] + 2 Hydroxymethyl phenol [extracellular space] <=> H+ [cytosol] + 2 Hydroxymethyl phenol [cytosol]

2. 2 Phosphoglycolate transport inout via proton symport
   H+ [extracellular space] + 2-Phosphoglycolate [extracellular space] <=> 2-Phosphoglycolate [cytosol] + H+ [cytosol]

3. 4-hydroxy-L-threonine transport
   4-Hydroxy-L-threonine [extracellular space] <=> 4-Hydroxy-L-threonine [periplasm]
   Genes: WP_030904491.1

4. N-Acetyl-D-glucosamine transport via PEP:Pyr PTS
   Phosphoenolpyruvate [cytosol] + N-Acetyl-D-glucosamine [extracellular space] => N-Acetyl-D-glucosamine 6-phosphate [cytosol] + Pyruvate [cytosol]
   Genes: WP_030904431.1 and WP_030904433.1 and WP_030907293.1

5. ACYSBMNt
   Acetyl-cystine-bimane [cytosol] <=> Acetyl-cystine-bimane [extracellular space]

6. L-arabinose transport via ABC system, EC 3.6.3.17
   ATP [cytosol] + H2O [cytosol] + L-Arabinose [extracellular space] => ADP [cytosol] + L-Arabinose [cytosol] + H+ [cytosol] + Phosphate [cytosol]
   Genes: WP_030918854.1 or (WP_030922474.1 and WP_084195223.1 and WP_084195937.1)

7. Arbutin transport via PEPPyr PTS
   Phosphoenolpyruvate [cytosol] + Arbutin [extracellular space] => Arbutin 6-phosphate [cytosol] + Pyruvate [cytosol]

8. BMNt
   Bimane [cytosol] <=> Bimane [extracellular space]

9. Butanesulfonate transport via ABC system
   ATP [cytosol] + H2O [cytosol] + Butanesulfonate [extracellular space] => ADP [cytosol] + H+ [cytosol] + Phosphate [cytosol] + Butanesulfonate [cytosol]
   Genes: WP_030918770.1 and WP_084195650.1 and WP_084195992.1

10. Calcium efflux  via ABC system, EC 3.6.3, 3.6.3.8
   ATP [cytosol] + Calcium [cytosol] + H2O [cytosol] => ADP [cytosol] + H+ [cytosol] + Phosphate [cytosol] + Calcium [extracellular space]
   Genes: WP_084196005.1

11. Calcium transport inout via proton antiporter
   Calcium [cytosol] + H+ [extracellular space] <=> H+ [cytosol] + Calcium [extracellular space]

12. Cadmium transport out via ABC system, EC 3.6.3.46
   ATP [cytosol] + Cadmium [cytosol] + H2O [cytosol] => ADP [cytosol] + H+ [cytosol] + Phosphate [cytosol] + Cadmium [extracellular space]
   Genes: WP_030914194.1

13. Oligo-cellulose (6) transport via ABC system
   ATP [cytosol] + H2O [cytosol] + Cellulose (n=6 repeating units) [extracellular space] => ADP [cytosol] + H+ [cytosol] + Phosphate [cytosol] + Cellulose (n=6 repeating units) [cytosol]
   Genes: WP_030904820.1 and WP_030904822.1 and WP_030904828.1 and WP_037969210.1 and WP_037969212.1

14. Oligo-cellulose transport via ABC system
   ATP [cytosol] + H2O [cytosol] + Cellulose (n=4 repeating units) [extracellular space] => ADP [cytosol] + H+ [cytosol] + Phosphate [cytosol] + Cellulose (n=4 repeating units) [cytosol]
   Genes: WP_030904820.1 and WP_030904822.1 and WP_030904828.1 and WP_037969210.1 and WP_037969212.1

15. Cellobiose transport via ATP transporter
   ATP [cytosol] + H2O [cytosol] + Cellobiose [extracellular space] => ADP [cytosol] + H+ [cytosol] + Phosphate [cytosol] + Cellobiose [cytosol]
   Genes: WP_030904820.1 and WP_030904822.1 and WP_030904828.1 and WP_037969210.1 and WP_037969212.1

16. Choline transport via ABC system
   ATP [cytosol] + H2O [cytosol] + Choline [extracellular space] => ADP [cytosol] + Choline [cytosol] + H+ [cytosol] + Phosphate [cytosol]
   Genes: WP_030913873.1 and WP_030913877.1 and WP_051752480.1 and WP_084195504.1

17. Choline sulfate transport in via ABC system
   ATP [cytosol] + H2O [cytosol] + Choline sulfate [extracellular space] => ADP [cytosol] + H+ [cytosol] + Phosphate [cytosol] + Choline sulfate [cytosol]

18. Chloride transport via proton antiport (2:1) (periplasm)
   H+ [cytosol] + 2 Chloride [extracellular space] <=> 2 Chloride [cytosol] + H+ [extracellular space]

19. Cobalt (Co+2) transport via diffusion (extracellular to cytoplasm)
   Co2+ [cytosol] <=> Co2+ [extracellular space]
   Genes: WP_030916138.1

20. L-carnitine transport via ABC system
   ATP [cytosol] + H2O [cytosol] + L-Carnitine [extracellular space] => ADP [cytosol] + L-Carnitine [cytosol] + H+ [cytosol] + Phosphate [cytosol]
   Genes: WP_030913873.1 and WP_030913877.1 and WP_051752480.1 and WP_084195504.1

21. Cytosine transport in via proton symport
   Cytosine [extracellular space] + H+ [extracellular space] => Cytosine [cytosol] + H+ [cytosol]
   Genes: WP_030920901.1 or WP_084195767.1

22. Diacetyl transport out via proton antiport
   H+ [extracellular space] + Diacetyl [cytosol] => H+ [cytosol] + Diacetyl [extracellular space]

23. Dihydroxyacetone transport via facilitated diffusion
   Dihydroxyacetone [extracellular space] <=> Dihydroxyacetone [cytosol]

24. Dipeptide transport via ABC system  cgly
   ATP [cytosol] + H2O [cytosol] + Cys-Gly [extracellular space] => ADP [cytosol] + Cys-Gly [cytosol] + H+ [cytosol] + Phosphate [cytosol]
   Genes: WP_030916008.1 and WP_030925193.1 and WP_051752183.1 and WP_051753556.1

25. 1-deoxy-d-xyluose transport
   1-deoxy-D-xylulose [extracellular space] <=> 1-deoxy-D-xylulose [periplasm]
   Genes: WP_030904491.1

26. Ethanesulfonate transport via ABC system
   ATP [cytosol] + H2O [cytosol] + Ethanesulfonate [extracellular space] => ADP [cytosol] + H+ [cytosol] + Phosphate [cytosol] + Ethanesulfonate [cytosol]
   Genes: WP_030918770.1 and WP_084195650.1 and WP_084195992.1

27. Iron (II) transport via ABC system
   ATP [cytosol] + H2O [cytosol] + Fe2+ [extracellular space] => ADP [cytosol] + Fe2+ [cytosol] + H+ [cytosol] + Phosphate [cytosol]
   Genes: WP_051752672.1 and WP_051753204.1

28. Iron (III) transport via ABC system, EC 3.6.3.30
   ATP [cytosol] + H2O [cytosol] + Fe3+ [extracellular space] => ADP [cytosol] + Fe3+ [cytosol] + H+ [cytosol] + Phosphate [cytosol]
   Genes: WP_051752672.1 and WP_051753204.1

29. Ferric iron uptake, plasma membrane
   Fe3+ [extracellular space] => Fe3+ [cytosol]
   Genes: WP_030915515.1 and WP_030915518.1 and WP_037970981.1

30. Iron  III  dicitrate transport via ABC system
   ATP [cytosol] + H2O [cytosol] + 2 Citrate [extracellular space] + Fe3+ [extracellular space] => ADP [cytosol] + 2 Citrate [cytosol] + Fe3+ [cytosol] + H+ [cytosol] + Phosphate [cytosol]
   Genes: WP_030913544.1 and WP_030923276.1 and WP_030923278.1

31. D-fructose transport in via proton symport (periplasm)
   D-Fructose [periplasm] + H+ [periplasm] => D-Fructose [cytosol] + H+ [cytosol]
   Genes: WP_030914756.1

32. Fumarate reversible transport via symport
   Fumarate [extracellular space] + H+ [extracellular space] <=> Fumarate [cytosol] + H+ [cytosol]
   Genes: WP_030924940.1

33. D galactose transport in via proton symport
   D-Galactose [extracellular space] + H+ [extracellular space] => D-Galactose [cytosol] + H+ [cytosol]
   Genes: WP_030905193.1

34. D-glucose transport via ABC system, EC 3.6.3.17
   ATP [cytosol] + H2O [cytosol] + D-Glucose [extracellular space] => ADP [cytosol] + D-Glucose [cytosol] + H+ [cytosol] + Phosphate [cytosol]
   Genes: WP_030907017.1 and WP_030923441.1 and WP_084195057.1

35. D-glucose transport via PEP:Pyr PTS
   Phosphoenolpyruvate [cytosol] + D-Glucose [extracellular space] => D-Glucose 6-phosphate [cytosol] + Pyruvate [cytosol]
   Genes: WP_030907282.1 and WP_030907285.1

36. L-glutamine transport via ABC system, EC 3.6.3.21
   ATP [cytosol] + H2O [cytosol] + L-Glutamine [extracellular space] => ADP [cytosol] + L-Glutamine [cytosol] + H+ [cytosol] + Phosphate [cytosol]
   Genes: (WP_030904994.1 and WP_037972185.1 and WP_051753125.1) or (WP_030904987.1 and WP_030904990.1 and WP_030904994.1 and WP_030919326.1)

37. L-glutamate transport via ABC system, EC 3.6.3.21
   ATP [cytosol] + H2O [cytosol] + L-Glutamate [extracellular space] => ADP [cytosol] + L-Glutamate [cytosol] + H+ [cytosol] + Phosphate [cytosol]
   Genes: WP_030919324.1 and WP_030925433.1

38. Glucan transport via ATP transporter
   ATP [cytosol] + H2O [cytosol] + Beta-1,3/1,4-glucan (Barley, n=6, Glc beta1->3,4 Glc) [extracellular space] => ADP [cytosol] + H+ [cytosol] + Phosphate [cytosol] + Beta-1,3/1,4-glucan (Barley, n=6, Glc beta1->3,4 Glc) [cytosol]

39. Glucan transport via ATP transporter
   ATP [cytosol] + H2O [cytosol] + Beta-1,3/1,4-glucan (Barley, n=4, Glc beta1->3,4 Glc) [extracellular space] => ADP [cytosol] + H+ [cytosol] + Phosphate [cytosol] + Beta-1,3/1,4-glucan (Barley, n=4, Glc beta1->3,4 Glc) [cytosol]

40. Glycine betaine transport via ABC system
   ATP [cytosol] + H2O [cytosol] + Glycine betaine [extracellular space] => ADP [cytosol] + Glycine betaine [cytosol] + H+ [cytosol] + Phosphate [cytosol]
   Genes: (WP_030924302.1 and WP_037972461.1 and WP_084195976.1) or (WP_030913873.1 and WP_030913877.1 and WP_051752480.1 and WP_084195504.1)

41. Glycine betaine transport via proton symport, reversible
   Glycine betaine [extracellular space] + H+ [extracellular space] <=> Glycine betaine [cytosol] + H+ [cytosol]

42. Sn-Glycerol 3-phosphate transport via ABC system, EC 3.6.3.20
   ATP [cytosol] + H2O [cytosol] + Glycerol 3-phosphate [extracellular space] => ADP [cytosol] + Glycerol 3-phosphate [cytosol] + H+ [cytosol] + Phosphate [cytosol]
   Genes: (WP_030911595.1 and WP_030925940.1 and WP_051751874.1) or (WP_030908956.1 and WP_030909067.1 and WP_030918858.1 and WP_051752963.1)

43. Hexadecanoate transport via proton symport
   H+ [periplasm] + Hexadecanoate (n-C16:0) [periplasm] => H+ [cytosol] + Hexadecanoate (n-C16:0) [cytosol]
   Genes: WP_030911469.1

44. Hexanesulfonate transport via ABC system
   ATP [cytosol] + H2O [cytosol] + Hexanesulfonate [extracellular space] => ADP [cytosol] + H+ [cytosol] + Phosphate [cytosol] + Hexanesulfonate [cytosol]
   Genes: WP_030918770.1 and WP_084195650.1 and WP_084195992.1

45. Mercury transport
   Hg2+ [extracellular space] <=> Hg2+ [cytosol]
   Genes: WP_030917504.1

46. Ydroxyphenylacetate transport in via proton symporter
   H+ [extracellular space] + 4-Hydroxyphenylacetate [extracellular space] <=> H+ [cytosol] + 4-Hydroxyphenylacetate [cytosol]

47. Hydroquinone transport inout via proton symport
   H+ [extracellular space] + Hydroquinone [extracellular space] <=> H+ [cytosol] + Hydroquinone [cytosol]

48. Inositol transport in via proton symport
   H+ [extracellular space] + Myo-Inositol [extracellular space] <=> H+ [cytosol] + Myo-Inositol [cytosol]

49. Isethionate transport via ABC system
   ATP [cytosol] + H2O [cytosol] + Isethionate [extracellular space] => ADP [cytosol] + H+ [cytosol] + Phosphate [cytosol] + Isethionate [cytosol]
   Genes: WP_030918770.1 and WP_084195650.1 and WP_084195992.1

50. Lactose transport via ABC system (import)
   ATP [cytosol] + H2O [cytosol] + Lactose [extracellular space] => ADP [cytosol] + H+ [cytosol] + Lactose [cytosol] + Phosphate [cytosol]
   Genes: (WP_030909114.1 and WP_030911600.1 and WP_030922477.1) or (WP_030911595.1 and WP_084195222.1 and WP_084195246.1)

51. L-leucine transport in via sodium symport
   L-Leucine [periplasm] + Sodium [periplasm] <=> L-Leucine [cytosol] + Sodium [cytosol]

52. L LACt3
   L-Lactate [cytosol] + H+ [extracellular space] => H+ [cytosol] + L-Lactate [extracellular space]
   Genes: WP_030914033.1

53. Laminoribiose transport via ABC-transporter
   ATP [cytosol] + H2O [cytosol] + Laminaribiose [extracellular space] => ADP [cytosol] + H+ [cytosol] + Phosphate [cytosol] + Laminaribiose [cytosol]

54. L lysine transport out via proton antiport reversible
   L-Lysine [cytosol] + H+ [extracellular space] => H+ [cytosol] + L-Lysine [extracellular space]
   Genes: WP_030906864.1

55. D malate transport in via proton symport
   H+ [extracellular space] + D-Malate [extracellular space] => H+ [cytosol] + D-Malate [cytosol]

56. L malate reversible transport via proton symport
   H+ [extracellular space] + L-Malate [extracellular space] <=> H+ [cytosol] + L-Malate [cytosol]
   Genes: WP_030924940.1

57. Maltose transport via ABC system, EC 3.6.3.19
   ATP [cytosol] + H2O [cytosol] + Maltose [extracellular space] => ADP [cytosol] + H+ [cytosol] + Maltose [cytosol] + Phosphate [cytosol]
   Genes: (WP_030907017.1 and WP_030923441.1 and WP_084195057.1) or (WP_030923753.1 and WP_030925936.1 and WP_051751874.1)

58. MALTHPabc
   ATP [cytosol] + H2O [cytosol] + Maltoheptaose [extracellular space] => ADP [cytosol] + H+ [cytosol] + Maltoheptaose [cytosol] + Phosphate [cytosol]
   Genes: WP_030907017.1 and WP_030923441.1 and WP_084195057.1

59. Mannobiose transport via ABC transporter
   ATP [cytosol] + H2O [cytosol] + Mannobiose (beta-1,4) [extracellular space] => ADP [cytosol] + H+ [cytosol] + Phosphate [cytosol] + Mannobiose (beta-1,4) [cytosol]
   Genes: WP_030904820.1 and WP_030904822.1 and WP_030904828.1 and WP_037969210.1 and WP_037969212.1

60. Mannotriose transport via ABC transporter
   ATP [cytosol] + H2O [cytosol] + Mannotriose (beta-1,4) [extracellular space] => ADP [cytosol] + H+ [cytosol] + Phosphate [cytosol] + Mannotriose (beta-1,4) [cytosol]
   Genes: WP_030904820.1 and WP_030904822.1 and WP_030904828.1 and WP_037969210.1 and WP_037969212.1

61. Mannotetraose transport via ABC transporter
   ATP [cytosol] + H2O [cytosol] + Mannotetraose [extracellular space] => ADP [cytosol] + H+ [cytosol] + Phosphate [cytosol] + Mannotetraose [cytosol]
   Genes: WP_030904820.1 and WP_030904822.1 and WP_030904828.1 and WP_037969210.1 and WP_037969212.1

62. L-methionine transport via ABC system
   ATP [cytosol] + H2O [cytosol] + L-Methionine [extracellular space] => ADP [cytosol] + H+ [cytosol] + L-Methionine [cytosol] + Phosphate [cytosol]
   Genes: WP_030908879.1 and WP_030908883.1 and WP_030913061.1

63. Magnesium transport in/out via permease (no H+)
   Magnesium [extracellular space] => Magnesium [cytosol]
   Genes: WP_030916138.1 or WP_037972434.1 or WP_051752052.1

64. Manganese transport via ABC system, EC 3.6.3.35
   ATP [cytosol] + H2O [cytosol] + Mn2+ [extracellular space] => ADP [cytosol] + H+ [cytosol] + Mn2+ [cytosol] + Phosphate [cytosol]
   Genes: WP_030903887.1 and WP_084195833.1

65. Methanesulfonate transport via ABC system
   ATP [cytosol] + H2O [cytosol] + Methanesulfonate [extracellular space] => ADP [cytosol] + H+ [cytosol] + Methanesulfonate [cytosol] + Phosphate [cytosol]
   Genes: WP_030918770.1 and WP_084195650.1 and WP_084195992.1

66. Sodium proton antiporter (H:NA is 2)
   Sodium [cytosol] + 2 H+ [extracellular space] => 2 H+ [cytosol] + Sodium [extracellular space]
   Genes: WP_030922899.1

67. O-antigen unit (O5) translocase
   H+ [periplasm] + Undecaprenyl diphosphate galactose-rhamnose-mannose-abequose-acetyl [cytosol] => H+ [cytosol] + Undecaprenyl diphosphate galactose-rhamnose-mannose-abequose-acetyl [periplasm]

68. O-antigen unit (O5) translocase
   Undecaprenyl diphosphate galactose-rhamnose-mannose-abequose-acetyl [periplasm] => Undecaprenyl diphosphate galactose-rhamnose-mannose-abequose-acetyl [extracellular space]

69. Pdima translocase
   Phthiocerol dimycocerosate A (Mtb) [cytosol] => Phthiocerol dimycocerosate A (Mtb) [extracellular space]
   Genes: WP_030919086.1

70. Phosphate transport via ABC system, EC 3.6.3.27
   ATP [cytosol] + H2O [cytosol] + Phosphate [extracellular space] => ADP [cytosol] + H+ [cytosol] + 2 Phosphate [cytosol]
   Genes: WP_030924900.1

71. L-proline transport via ABC system
   ATP [cytosol] + H2O [cytosol] + L-Proline [extracellular space] => ADP [cytosol] + H+ [cytosol] + Phosphate [cytosol] + L-Proline [cytosol]
   Genes: (WP_030924302.1 and WP_037972461.1 and WP_084195976.1) or (WP_030913873.1 and WP_030913877.1 and WP_051752480.1 and WP_084195504.1)

72. Putrescine transport via ABC system, EC 3.6.3.31
   ATP [cytosol] + H2O [cytosol] + Putrescine [extracellular space] => ADP [cytosol] + H+ [cytosol] + Phosphate [cytosol] + Putrescine [cytosol]
   Genes: WP_030906127.1 and WP_051751754.1 and WP_051752994.1 and WP_084195187.1

73. D-ribose transport via ABC system, EC 3.6.3.17
   ATP [cytosol] + H2O [cytosol] + D-Ribose [extracellular space] => ADP [cytosol] + H+ [cytosol] + Phosphate [cytosol] + D-Ribose [cytosol]
   Genes: (WP_030907017.1 and WP_030923441.1 and WP_084195057.1) or (WP_030915224.1 and WP_030916209.1 and WP_030916211.1 and WP_037971100.1)

74. Sulfate transport in via proton symport
   H+ [extracellular space] + Sulfate [extracellular space] => H+ [cytosol] + Sulfate [cytosol]
   Genes: WP_084195351.1 or WP_084196079.1

75. Spermidine transport via ABC system, EC 3.6.3.31
   ATP [cytosol] + H2O [cytosol] + Spermidine [extracellular space] => ADP [cytosol] + H+ [cytosol] + Phosphate [cytosol] + Spermidine [cytosol]
   Genes: WP_030906127.1 and WP_051751754.1 and WP_051752994.1 and WP_084195187.1

76. Sulfur diffusion
   Sulfur [extracellular space] <=> Sulfur [cytosol]
   Genes: none (spontaneous)

77. Sulfoacetate transport via ABC system
   ATP [cytosol] + H2O [cytosol] + Sulfoacetate [extracellular space] => ADP [cytosol] + H+ [cytosol] + Phosphate [cytosol] + Sulfoacetate [cytosol]
   Genes: WP_030918770.1 and WP_084195650.1 and WP_084195992.1

78. Sulfate transport via ABC system, EC 3.6.3.25
   ATP [cytosol] + H2O [cytosol] + Sulfate [extracellular space] => ADP [cytosol] + H+ [cytosol] + Phosphate [cytosol] + Sulfate [cytosol]
   Genes: WP_030920223.1

79. Tartrate/succinate antiporter
   Succinate [cytosol] + L-tartrate [extracellular space] <=> L-tartrate [cytosol] + Succinate [extracellular space]

80. Taurine transport via ABC system, EC 3.6.3.36
   ATP [cytosol] + H2O [cytosol] + Taurine [extracellular space] => ADP [cytosol] + H+ [cytosol] + Phosphate [cytosol] + Taurine [cytosol]
   Genes: (WP_030906224.1 and WP_030913160.1 and WP_084195431.1) or (WP_030918770.1 and WP_084195650.1 and WP_084195992.1)

81. Trehalose  transport via ABC system
   ATP [cytosol] + H2O [cytosol] + Trehalose [extracellular space] => ADP [cytosol] + H+ [cytosol] + Phosphate [cytosol] + Trehalose [cytosol]
   Genes: WP_030907017.1 and WP_030923441.1 and WP_084195057.1

82. Thiosulfate transport via ABC system, EC 3.6.3.25
   ATP [cytosol] + H2O [cytosol] + Thiosulfate [extracellular space] => ADP [cytosol] + H+ [cytosol] + Phosphate [cytosol] + Thiosulfate [cytosol]
   Genes: WP_030920223.1

83. Uracil transport in via proton symport
   H+ [extracellular space] + Uracil [extracellular space] => H+ [cytosol] + Uracil [cytosol]
   Genes: WP_030914554.1

84. Urate permease
   H+ [extracellular space] + Urate [extracellular space] <=> H+ [cytosol] + Urate [cytosol]

85. Xanthine transport in via proton symport
   H+ [extracellular space] + Xanthine [extracellular space] => H+ [cytosol] + Xanthine [cytosol]
   Genes: WP_084195393.1

86. Xylotriose ABC transport
   ATP [cytosol] + H2O [cytosol] + Xylotriose [extracellular space] => ADP [cytosol] + H+ [cytosol] + Phosphate [cytosol] + Xylotriose [cytosol]

87. D-xylose transport via ABC system
   ATP [cytosol] + H2O [cytosol] + D-Xylose [extracellular space] => ADP [cytosol] + H+ [cytosol] + Phosphate [cytosol] + D-Xylose [cytosol]
   Genes: (WP_030907017.1 and WP_030923441.1 and WP_084195057.1) or (WP_030916217.1 and WP_030916220.1 and WP_030916223.1) or (WP_037970996.1 and WP_051752308.1 and WP_051752369.1)

88. Oligo-xylan ABC transport
   ATP [cytosol] + H2O [cytosol] + Xylan (4 backbone units, 1 glcur side chain) [extracellular space] => ADP [cytosol] + H+ [cytosol] + Phosphate [cytosol] + Xylan (4 backbone units, 1 glcur side chain) [cytosol]

89. Xylobiose ABC transport
   ATP [cytosol] + H2O [cytosol] + Xylobiose [extracellular space] => ADP [cytosol] + H+ [cytosol] + Phosphate [cytosol] + Xylobiose [cytosol]

90. D-xylose transport in via proton symport
   H+ [extracellular space] + D-Xylose [extracellular space] => H+ [cytosol] + D-Xylose [cytosol]
   Genes: WP_037971229.1

91. Cadminum transport out via antiport
   Cadmium [cytosol] + H+ [extracellular space] + Potassium [extracellular space] => H+ [cytosol] + Potassium [cytosol] + Cadmium [extracellular space]
   Genes: WP_051753434.1

92. NAKtr
   Potassium [cytosol] + Sodium [extracellular space] => Sodium [cytosol] + Potassium [extracellular space]
   Genes: WP_030924965.1

93. Potassium ABC transporter, EC 3.6.3.12
   ATP [cytosol] + H2O [cytosol] + Potassium [extracellular space] => ADP [cytosol] + H+ [cytosol] + Potassium [cytosol] + Phosphate [cytosol]
   Genes: WP_030926098.1 and WP_030926100.1 and WP_030926166.1

94. Zinc transport out via antiport
   Zinc [cytosol] + H+ [extracellular space] + Potassium [extracellular space] => H+ [cytosol] + Potassium [cytosol] + Zinc [extracellular space]
   Genes: WP_051753434.1

95. Zinc transport via ABC system, EC 3.6.3.5
   ATP [cytosol] + H2O [cytosol] + Zinc [extracellular space] => ADP [cytosol] + H+ [cytosol] + Phosphate [cytosol] + Zinc [cytosol]
   Genes: (WP_030903887.1 and WP_084195833.1) or (WP_030903887.1 and WP_030917969.1 and WP_084195068.1)

96. Copper transport via ABC system, EC 3.6.3.4
   ATP [cytosol] + H2O [cytosol] + Cu2+ [extracellular space] => ADP [cytosol] + Cu2+ [cytosol] + H+ [cytosol] + Phosphate [cytosol]
   Genes: WP_030915809.1

97. Copper export via ATPase, EC 3.6.3.4
   ATP [cytosol] + Cu2+ [cytosol] + H2O [cytosol] => ADP [cytosol] + H+ [cytosol] + Phosphate [cytosol] + Cu2+ [extracellular space]
   Genes: WP_030915809.1 or WP_030918668.1 or WP_030924271.1 or WP_084196029.1

98. Nitrite transport in via proton symport, reversible
   H+ [extracellular space] + Nitrite [extracellular space] <=> H+ [cytosol] + Nitrite [cytosol]
   Genes: WP_030904636.1

99. Nitrate transport in via nitrite antiport
   Nitrite [cytosol] + Nitrate [extracellular space] => Nitrate [cytosol] + Nitrite [extracellular space]
   Genes: WP_030904636.1 or WP_030923252.1